Organism: Roseovarius azorensis. Proteins placed by automatic annotation (unreviewed entries).

Sub-pathway: N(2)-acetyl-L-ornithine from L-glutamate
Step 1 of 4: amino-acid N-acetyltransferase (EC 2.3.1.1); glutamate N-acetyltransferase (EC 2.3.1.35). Genes: argJ (SAMN05443999_10513, A0A1H7PKW9)
  L-glutamate + acetyl-CoA = N-acetyl-L-glutamate + CoA + H(+) [RHEA:24292]
  N(2)-acetyl-L-ornithine + L-glutamate = N-acetyl-L-glutamate + L-ornithine [RHEA:15349]
Step 2 of 4: acetylglutamate kinase (EC 2.7.2.8). Genes: argB (SAMN05443999_10596, A0A1H7PUU8)
  N-acetyl-L-glutamate + ATP = N-acetyl-L-glutamyl 5-phosphate + ADP [RHEA:14629]
Step 3 of 4: N-acetyl-gamma-glutamyl-phosphate reductase (EC 1.2.1.38). Genes: argC (SAMN05443999_11426, A0A1H7W3I1)
  N-acetyl-L-glutamate 5-semialdehyde + phosphate + NADP(+) = N-acetyl-L-glutamyl 5-phosphate + NADPH + H(+) [RHEA:21588]
Step 4 of 4: acetylornithine transaminase (EC 2.6.1.11). Genes: argD (SAMN05443999_10368, A0A1H7LJ84)
  N(2)-acetyl-L-ornithine + 2-oxoglutarate = N-acetyl-L-glutamate 5-semialdehyde + L-glutamate [RHEA:18049]

Sub-pathway: carbamoyl phosphate from bicarbonate
Step 1 of 1: carbamoyl-phosphate synthase (glutamine-hydrolyzing) (EC 6.3.5.5). Genes: carA (SAMN05443999_104113, A0A1H7NFB1)
  hydrogencarbonate + L-glutamine + 2 ATP + H2O = carbamoyl phosphate + L-glutamate + 2 ADP + phosphate + 2 H(+) [RHEA:18633]
  L-glutamine + H2O = L-glutamate + NH4(+) [RHEA:15889]
Step 1 of 1: carbamoyl-phosphate synthase (glutamine-hydrolyzing) (EC 6.3.5.5); carbamoyl-phosphate synthase (ammonia) (EC 6.3.4.16). Genes: carB (SAMN05443999_11616, A0A1H7WPB3)
  hydrogencarbonate + L-glutamine + 2 ATP + H2O = carbamoyl phosphate + L-glutamate + 2 ADP + phosphate + 2 H(+) [RHEA:18633]
  hydrogencarbonate + NH4(+) + 2 ATP = carbamoyl phosphate + 2 ADP + phosphate + 2 H(+) [RHEA:18029]

Sub-pathway: L-arginine from L-ornithine and carbamoyl phosphate
Step 2 of 3: argininosuccinate synthase (EC 6.3.4.5). Genes: argG (SAMN05443999_102384, A0A1H7KDB5)
  L-citrulline + L-aspartate + ATP = 2-(N(omega)-L-arginino)succinate + AMP + diphosphate + H(+) [RHEA:10932]
Step 3 of 3: argininosuccinate lyase (EC 4.3.2.1). Genes: argH (SAMN05443999_10589, A0A1H7PVS4)
  2-(N(omega)-L-arginino)succinate = fumarate + L-arginine [RHEA:24020]

Pathway: L-arginine biosynthesis (amino-acid biosynthesis) in Roseovarius azorensis.
